Phenylalanine metabolism - Sanguibacter sp. HDW7
KEGG pathway sanw00360
Organism: Sanguibacter sp. HDW7 (Prokaryotes > Bacteria > Actinomycetota > Sanguibacter)
Genes are placed on KEGG's reference pathway by orthology. The organism may not use every step.
Class: Metabolism > Amino acid metabolism

[Reactions]
trans-Cinnamate => cis-3-(3-Carboxyethenyl)-3,5-cyclohexadiene-1,2-diol. trans-Cinnamate + Oxygen + NADH + H+ <=> cis-3-(3-Carboxyethenyl)-3,5-cyclohexadiene-1,2-diol + NAD+ (R06783, EC 1.14.12.19). Catalysed by 3-phenylpropionate/trans-cinnamate dioxygenase ferredoxin reductase component: G7063_03665, G7063_07495; 3-phenylpropionate/trans-cinnamate dioxygenase ferredoxin component: G7063_06895.
trans-Cinnamate => Phenylpropanoate. Phenylpropanoate + NAD+ <=> trans-Cinnamate + NADH + H+ (R02252, EC 1.3.1.31). Catalysed by 2-enoate reductase: G7063_03600.
Phenylpropanoate => cis-3-(Carboxy-ethyl)-3,5-cyclo-hexadiene-1,2-diol. Phenylpropanoate + Oxygen + NADH + H+ <=> cis-3-(Carboxy-ethyl)-3,5-cyclo-hexadiene-1,2-diol + NAD+ (R06782, EC 1.14.12.19). Catalysed by 3-phenylpropionate/trans-cinnamate dioxygenase ferredoxin reductase component: G7063_03665, G7063_07495; 3-phenylpropionate/trans-cinnamate dioxygenase ferredoxin component: G7063_06895.
Phenylpyruvate <=> L-Phenylalanine. L-Phenylalanine + 2-Oxoglutarate <=> Phenylpyruvate + L-Glutamate (R00694, EC 2.6.1.9). Catalysed by histidinol-phosphate aminotransferase: G7063_06585, hisC (G7063_14035).
2-Phenylacetamide => Phenylacetic acid. 2-Phenylacetamide + H2O <=> Phenylacetic acid + Ammonia (R02540, EC 3.5.1.4). Catalysed by amidase: G7063_11020.
